Organism: Oryza nivara

Inferred computationally, by protein orthology, from the curated rice pathway; names of forms and residue numbers follow that pathway's proteins.

Steps (the source gives no order; links and order are inferred where one step's product is used by another):

Step 1: Expression of OSTCP18
Outputs: ONIVA05G23460
Compartment: nucleoplasm
Next: step 2

Step 2: Expression of OSERF66
Outputs: ONIVA03G17860
Compartment: nucleoplasm
Activated by: ONIVA05G23460
Next: step 20

Step 3: Expression of EREBP129
Outputs: EREBP129 (ONIVA01G02990)
Compartment: nucleoplasm
Next: step 8

Step 4: Expression of OSERF103
Outputs: ONIVA02G33420
Compartment: nucleoplasm
Next: step 20

Step 5: Expression of OSH1
Outputs: ONIVA03G34200
Compartment: nucleoplasm
Next: step 23

Step 6: Expression of OSH15
Outputs: OSH15 (ONIVA07G00730)
Compartment: nucleoplasm
Next: step 8

Step 7: Expression of PCF8
Outputs: PCF8 (ONIVA12G17870)
Compartment: nucleoplasm
Next: step 8

Step 8: Expression of OSH71
Outputs: OSH71 (ONIVA05G02030)
Compartment: nucleoplasm
Activated by: EREBP129 (ONIVA01G02990) | PCF8 (ONIVA12G17870) | OSH15 (ONIVA07G00730) | OSH71 (ONIVA05G02030)

Step 9: Expression of OSNAC1
Outputs: ONIVA02G24080
Compartment: nucleoplasm
Next: step 23

Step 10: Expression of OSWRKY1
Outputs: ONIVA01G11830
Compartment: nucleoplasm
Next: step 23

Step 11: Expression of OSWRKY24
Outputs: ONIVA01G40720
Compartment: nucleoplasm
Next: step 23

Step 12: Expression of OSWRKY71
Outputs: ONIVA02G07170
Compartment: nucleoplasm
Next: step 23

Step 13: Expression of OSWRKY70
Outputs: ONIVA05G21150
Compartment: nucleoplasm
Next: step 23

Step 14: Expression of OSWRKY74
Outputs: ONIVA09G05410
Compartment: nucleoplasm
Next: step 23

Step 15: Expression of RERJ1
Outputs: RERJ1 (ONIVA01G07170)
Compartment: nucleoplasm
Next: step 16

Step 16: RERJ1 homodimerization
Equation: 2 RERJ1 (ONIVA01G07170) → RERJ1 homodimer
Compartment: nucleoplasm
Where:
  RERJ1 homodimer = complex of 2 RERJ1 (ONIVA01G07170)

Step 17: Expression of OSERF32
Outputs: ONIVA02G28960
Compartment: nucleoplasm
Next: step 23

Step 18: Expression of OSERF61
Outputs: ONIVA05G14090
Compartment: nucleoplasm
Next: step 20

Step 19: Expression of OSERF67
Outputs: ONIVA07G25780
Compartment: nucleoplasm
Next: step 20

Step 20: Expression of OSERF104
Outputs: ONIVA08G19930
Compartment: nucleoplasm
Activated by: ONIVA07G25780 | ONIVA08G19930 | ONIVA03G17860 | ONIVA02G33420 | ONIVA05G14090

Step 21: Expression of ZFP36
Outputs: ZFP36 (ONIVA03G24160)
Compartment: nucleoplasm
Next: step 23

Step 22: Expression of NAC77
Outputs: NAC77 (ONIVA12G01160)
Compartment: nucleoplasm
Next: step 23

Step 23: Expression of OSBBX6
Outputs: ONIVA02G28330
Compartment: nucleoplasm
Activated by: ONIVA02G28960 | DREB1G (ONIVA02G30790) | ONIVA03G34200 | ONIVA02G24080 | NAC77 (ONIVA12G01160) | ZFP36 (ONIVA03G24160) | ONIVA01G11830 | ONIVA01G40720 | ONIVA05G21150 | ONIVA02G07170 | ONIVA09G05410 | ONIVA12G14120

Step 24: LAZY1-BRXL complex formation
Equation: LAZY1 (ONIVA11G13130) + OsBRXL1/4 → LAZY1-BRXL1/4
Compartment: plasma membrane
Where:
  OsBRXL1/4 = any of OsBRXL1 (ONIVA02G31910), OsBRXL4 (ONIVA08G19120)
  LAZY1-BRXL1/4 = complex of LAZY1 (ONIVA11G13130), OsBRXL1/4
Next: step 25

Step 25: Localization of LAZY1 in the nucleus
Equation: LAZY1-BRXL1/4 [plasma membrane] → LAZY1 (ONIVA11G13130) [nucleoplasm] + OsBRXL1/4 [cytosol]

Step 26: Expression of OsHyPRP16
Outputs: ONIVA04G24120
Compartment: nucleoplasm

Step 27: Expression of OsJMJ-C4
Outputs: ONIVA02G41010
Compartment: nucleoplasm

Step 28: Expression of DCA1
Outputs: ONIVA10G11480
Compartment: nucleoplasm

Step 29: Expression of Os01g0159300
Outputs: ONIVA01G04350
Compartment: nucleoplasm

Step 30: Expression of Os02g0646200
Outputs: ONIVA02G28330
Compartment: nucleoplasm

Step 31: Expression of Os02g0713700
Outputs: ONIVA02G32790
Compartment: nucleoplasm

Step 32: Expression of Os05g0589400
Outputs: ONIVA05G29740
Compartment: nucleoplasm

Step 33: Expression of Os12g0113700
Outputs: ONIVA11G00860
Compartment: nucleoplasm

Step 34: Expression of OSERF20
Outputs: ONIVA02G30630
Compartment: nucleoplasm

Step 35: Expression of OSCOL16
Outputs: ONIVA06G11650
Compartment: nucleoplasm

Step 36: Expression of OSMYB61
Outputs: ONIVA01G14120
Compartment: nucleoplasm

Step 37: Expression of OSMYB2P-1
Outputs: ONIVA05G02580
Compartment: nucleoplasm

Step 38: Expression of HSFB4A
Outputs: HSFB4A (ONIVA08G19780)
Compartment: nucleoplasm

Step 39: Expression of HOX12
Outputs: HOX12/ OsGT1 (ONIVA03G06860)
Compartment: nucleoplasm

Step 40: Expression of LAZY 1
Outputs: LAZY1 (ONIVA11G13130)
Compartment: nucleoplasm
Activated by: HSFA2D (ONIVA03G04400)
Inhibited by: ONIVA07G01430

Step 41: Expression of OSMPH1
Outputs: OSMPH1 (ONIVA06G30620)
Compartment: nucleoplasm

Step 42: Expression of OsbHLH96
Outputs: ONIVA02G06380
Compartment: nucleoplasm

Step 43: Expression of OSEBP89
Outputs: ONIVA03G06070
Compartment: nucleoplasm

Step 44: Expression of OsYABBY6
Outputs: OsYABBY6 (ONIVA02G03100)
Compartment: nucleoplasm

Step 45: Expression of OSJAZ3
Outputs: OSJAZ3 (ONIVA08G16500)
Compartment: nucleoplasm

Step 46: Expression of Os11g0111800
Outputs: ONIVA11G00720
Compartment: nucleoplasm

Members (48): ONIVA01G02990, ONIVA01G04350, ONIVA01G07170, ONIVA01G11830, ONIVA01G14120, ONIVA01G40720, ONIVA02G03100, ONIVA02G06380, ONIVA02G07170, ONIVA02G24080, ONIVA02G28330, ONIVA02G28960, ONIVA02G30630, ONIVA02G30790, ONIVA02G31910, ONIVA02G32790, ONIVA02G33420, ONIVA02G41010, ONIVA03G04400, ONIVA03G06070, ONIVA03G06860, ONIVA03G17860, ONIVA03G24160, ONIVA03G34200, ONIVA04G24120, ONIVA05G02030, ONIVA05G02580, ONIVA05G14090, ONIVA05G21150, ONIVA05G23460, ONIVA05G29740, ONIVA06G11650, ONIVA06G30620, ONIVA07G00730, ONIVA07G01430, ONIVA07G25780, ONIVA08G16500, ONIVA08G19120, ONIVA08G19780, ONIVA08G19930, ONIVA09G05410, ONIVA10G11480, ONIVA11G00720, ONIVA11G00860, ONIVA11G13130, ONIVA12G01160, ONIVA12G14120, ONIVA12G17870

Pathway: Regulation of seed germination and coleoptile growth under submergence and normal gravity environment
Plant Reactome R-ONI-9826782; GO: gravitropism (GO:0009630)

Parent pathway: Gravitropism under normal or artificial gravity environments